MapMan bin: Coenzyme metabolism > FMN/FAD biosynthesis > FMN hydrolase
Species: Cucumis sativus
Database: MapMan bin assignment (MapMan store resource 536)
Identifier: 7.10.10
Parent bin: Coenzyme metabolism > FMN/FAD biosynthesis

Genes assigned to this bin (1):
- csav3_2g009540
